# Protein homeostasis > protein quality control > ER Quality Control (ERQC) machinery > calnexin/calreticulin chaperone system > CNX-CRT cycle > POD1-SUN-CRT3 ER luminal chaperone complex

Organism: Solanum tuberosum
Source: MapMan bin assignment (Mercator4 v7, UniTato)

19 > 1 > 1 > 1 > 1 > 3 > 3 (2):
- Soltu.DM.04G018070
- Soltu.DM.05G026920

Protein homeostasis > protein quality control > ER Quality Control (ERQC) machinery > calnexin/calreticulin chaperone system > CNX-CRT cycle > POD1-SUN-CRT3 ER luminal chaperone complex > component *(POD1) (1):
- Soltu.DM.06G009500

Protein homeostasis > protein quality control > ER Quality Control (ERQC) machinery > calnexin/calreticulin chaperone system > CNX-CRT cycle > POD1-SUN-CRT3 ER luminal chaperone complex > regulatory component *(SUN3/4/5) (2):
Soltu.DM.08G029470 Soltu.DM.11G017240

Identifier: 19.1.1.1.1.3
Parent bin: Protein homeostasis > protein quality control > ER Quality Control (ERQC) machinery > calnexin/calreticulin chaperone system > CNX-CRT cycle
Child terms with annotated genes: 19 > 1 > 1 > 1 > 1 > 3 > 3 (2); Protein homeostasis > protein quality control > ER Quality Control (ERQC) machinery > calnexin/calreticulin chaperone system > CNX-CRT cycle > POD1-SUN-CRT3 ER luminal chaperone complex > component *(POD1) (1); Protein homeostasis > protein quality control > ER Quality Control (ERQC) machinery > calnexin/calreticulin chaperone system > CNX-CRT cycle > POD1-SUN-CRT3 ER luminal chaperone complex > regulatory component *(SUN3/4/5) (2)
